phaeogem Ectocarpus subulatus: L-arginine biosynthesis IV (archaebacteria)
Organism: Ectocarpus subulatus
4 reactions and 15 genes.

- 2 ATP + L-glutamine + hydrogencarbonate + H2O -> L-glutamate + carbamoyl phosphate + 2 ADP + phosphate + 2 H+ in the cytosol. Carbon-dioxide:L-glutamine amido-ligase (ADP-forming,, encoded by (EsuBft5829_2 and EsuBft70_21) or (EsuBft276_10 and EsuBft276_8 and EsuBft276_9) or (EsuBft213_14) or (EsuBft820_6) or (EsuBft276_10 and EsuBft276_9) or (EsuBft70_21) or (EsuBft276_9) or (EsuBft276_6) or (EsuBft276_8) or (EsuBft5829_2) or (EsuBft276_7) or (EsuBft70_22).
- L-ornithine + carbamoyl phosphate <-> H+ + L-citrulline + phosphate in the cytosol. Carbamoyl-phosphate:L-ornithine carbamoyltransferase, encoded by EsuBft2563_3 and EsuBft1173_2.
- L-aspartate + L-citrulline + ATP -> H+ + L-arginino-succinate + diphosphate + AMP in the cytosol. L-Citrulline:L-aspartate ligase (AMP-forming), encoded by (EsuBft648_2) or (EsuBft648_3).
- L-arginino-succinate <-> L-arginine + fumarate in the cytosol. N-(L-Argininosuccinate) arginie-lyase, encoded by EsuBft160_13.

Genes: EsuBft160_13, EsuBft648_2, EsuBft648_3, EsuBft5829_2, EsuBft70_21, EsuBft276_10, EsuBft276_8, EsuBft276_9, EsuBft213_14, EsuBft820_6, EsuBft276_6, EsuBft276_7, EsuBft70_22, EsuBft2563_3, EsuBft1173_2